Organism: Hartmannibacter diazotrophicus. Proteins placed by automatic annotation (unreviewed entries).

Sub-pathway: lipid IV(A) from (3R)-3-hydroxytetradecanoyl-[acyl-carrier-protein] and UDP-N-acetyl-alpha-D-glucosamine
Step 1 of 6: acyl-[acyl-carrier-protein]--UDP-N-acetylglucosamine O-acyltransferase (EC 2.3.1.129). Genes: lpxA (HDIA_1405, A0A2C9D3U9)
  a (3R)-hydroxyacyl-[ACP] + UDP-N-acetyl-alpha-D-glucosamine = a UDP-3-O-[(3R)-3-hydroxyacyl]-N-acetyl-alpha-D-glucosamine + holo-[ACP] [RHEA:67812]
Step 2 of 6: UDP-3-O-acyl-N-acetylglucosamine deacetylase (EC 3.5.1.108). Genes: lpxC (HDIA_2971, A0A2C9D864)
  a UDP-3-O-[(3R)-3-hydroxyacyl]-N-acetyl-alpha-D-glucosamine + H2O = a UDP-3-O-[(3R)-3-hydroxyacyl]-alpha-D-glucosamine + acetate [RHEA:67816]
Step 6 of 6: tetraacyldisaccharide 4'-kinase (EC 2.7.1.130). Genes: lpxK (HDIA_1107, A0A2C9D3B0)
  a lipid A disaccharide + ATP = a lipid IVA + ADP + H(+) [RHEA:67840]

Pathway: lipid IV(A) biosynthesis (glycolipid biosynthesis) in Hartmannibacter diazotrophicus.
